Organism: Mus musculus (translated from human by orthology)
Evidence: text mining, prediction, high-throughput screens or automatic expansion of pathway diagrams; not curated as such by hand

Text-mined or predicted regulation:
Transcription factors without a cited paper, each regulates transcription of [this gene product]: Cebpa, E2f4 [ARACNe-GTEx, PAZAR, DoRothEA confidence D]; Ets1, Vdr [PAZAR, DoRothEA confidence D]; Znf263 [ENCODE-proximal]

Target: Gpx1
Identifier: P11352
Protein name: Glutathione peroxidase 1